L-proline degradation into L-glutamate in Chelatococcus asaccharovorans

Class: Amino-acid degradation. Proteins placed by automatic annotation (unreviewed entries).

Sub-pathway: L-glutamate from L-proline
Step 2 of 2: L-glutamate gamma-semialdehyde dehydrogenase (EC 1.2.1.88); proline dehydrogenase (EC 1.5.5.2). Genes: C7450_11736 (A0A2V3TT99)
  L-glutamate 5-semialdehyde + NAD(+) + H2O = L-glutamate + NADH + 2 H(+) [RHEA:30235]
  L-proline + a quinone = (S)-1-pyrroline-5-carboxylate + a quinol + H(+) [RHEA:23784]
